KDO(2)-lipid A biosynthesis in Methylorubrum extorquens AM1

Class: Glycolipid biosynthesis. Proteins placed by automatic annotation (unreviewed entries).

Other members. Genes: acpP (MexAM1_META1p0378, C5AT16)
